Organism: Limosilactobacillus equigenerosi DSM 18793 = JCM 14505. Proteins placed by automatic annotation (unreviewed entries).

Sub-pathway: L-cysteine from L-serine
Step 1 of 2: serine O-acetyltransferase (EC 2.3.1.30). Genes: FC21_GL000316 (A0A0R1UT17)
  L-serine + acetyl-CoA = O-acetyl-L-serine + CoA [RHEA:24560]
Step 2 of 2: cysteine synthase (EC 2.5.1.47). Genes: FC21_GL000315 (A0A0R1V389)
  O-acetyl-L-serine + hydrogen sulfide = L-cysteine + acetate [RHEA:14829]

Pathway: L-cysteine biosynthesis (amino-acid biosynthesis) in Limosilactobacillus equigenerosi DSM 18793 = JCM 14505.
